Organism: Gammaproteobacteria bacterium LSUCC0057. Proteins placed by automatic annotation (unreviewed entries).

Sub-pathway: UDP-N-acetyl-alpha-D-glucosamine from N-acetyl-alpha-D-glucosamine 1-phosphate
Step 1 of 1: UDP-N-acetylglucosamine diphosphorylase (EC 2.7.7.23); glucosamine-1-phosphate N-acetyltransferase (EC 2.3.1.157). Genes: glmU (E3W66_06785, A0A4Y8UGJ9)
  N-acetyl-alpha-D-glucosamine 1-phosphate + UTP + H(+) = UDP-N-acetyl-alpha-D-glucosamine + diphosphate [RHEA:13509]
  alpha-D-glucosamine 1-phosphate + acetyl-CoA = N-acetyl-alpha-D-glucosamine 1-phosphate + CoA + H(+) [RHEA:13725]

Pathway: UDP-N-acetyl-alpha-D-glucosamine biosynthesis (nucleotide-sugar biosynthesis) in Gammaproteobacteria bacterium LSUCC0057.
